Carbohydrate-active enzymes of one genome, by CAZy family (locus or protein name [GenBank protein]).
Glycoside Hydrolases (GH) in 16 proteins; GlycosylTransferases (GT) in 30 proteins; Carbohydrate-Binding Modules (CBM) in 8 proteins

GH2 (1): K3F52_02080 [UAW62808.1]
GH8 (1): K3F52_08965 [UAW62197.1]
GH13 (2): K3F52_00970 [UAW62618.1]; K3F52_08880 (GtfA) [UAW62183.1]
GH25 (2): K3F52_06395 [UAW61755.1]; K3F52_05130 [UAW61557.1]
GH42 (1): K3F52_06345 [UAW61746.1]
GH53 (1): K3F52_07875 [UAW62011.1]
GH65 (1): K3F52_00815 [UAW62590.1]
GH73 (3): K3F52_07800 [UAW61997.1]; K3F52_10215 [UAW62420.1]; K3F52_08270 [UAW62075.1]
GH73+CBM50+CBM50+CBM50+CBM50 (1): K3F52_00055 [UAW62459.1]
GHnc (3): K3F52_06460 [UAW61768.1]; K3F52_05070 [UAW61546.1]; K3F52_05080 [UAW61548.1]
GT1 (2): K3F52_06160 (fragment) [UAW61718.1]; K3F52_06155 (fragment) [UAW61717.1]
GT2 (10): K3F52_06120 [UAW61710.1]; K3F52_07855 [UAW62007.1]; K3F52_07860 [UAW62008.1]; K3F52_08970 [UAW62198.1]; K3F52_07850 [UAW62006.1]; K3F52_00255 [UAW62496.1]; K3F52_06130 (fragment) [UAW61712.1]; K3F52_07805 [UAW61998.1]; K3F52_06145 [UAW61715.1]; K3F52_06135 (fragment) [UAW61713.1]
GT4 (6): K3F52_07665 [UAW61975.1]; K3F52_00955 (Asp1) [UAW62615.1]; K3F52_06125 (fragment) [UAW61711.1]; K3F52_00960 [UAW62616.1]; K3F52_07225 [UAW61910.1]; K3F52_06140 [UAW61714.1]
GT8 (1): K3F52_05530 [UAW61626.1]
GT28 (1): K3F52_03800 (MurG) [UAW63090.1]
GT51 (2): K3F52_05445 [UAW61612.1]; K3F52_07285 [UAW61921.1]
GT111 (2): K3F52_07830 [UAW62002.1]; K3F52_07915 [UAW62017.1]
GT119 (2): K3F52_04055 [UAW63135.1]; K3F52_03070 [UAW62979.1]
GT125 (3): K3F52_07845 [UAW62005.1]; K3F52_06150 [UAW61716.1]; K3F52_07840 [UAW62004.1]
GTnc (1): K3F52_06100 [UAW61706.1]
CBM50 (6): K3F52_09190 [UAW62240.1]; K3F52_02760 [UAW62924.1]; K3F52_07525 [UAW61963.1]; K3F52_10250 [UAW62427.1]; K3F52_07535 [UAW61965.1]; K3F52_07025 [UAW61874.1]
CBM50+CBM50 (1): K3F52_03990 [UAW63122.1]

The entry described above is Limosilactobacillus reuteri SD-RD830-FR.